A KEGG organism pathway
Organism: Novilysobacter avium (Prokaryotes > Bacteria > other Gammaproteobacteria > Novilysobacter)
Derived from the reference map by orthology, which does not show that the pathway is active here.

Reaction sequence 1
(1) UDP => dUDP. dUDP + Thioredoxin disulfide + H2O <=> Thioredoxin + UDP (R02018, EC 1.17.4.1). Catalysed by ribonucleoside-diphosphate reductase alpha chain: INQ42_03365, INQ42_11575; ribonucleoside-diphosphate reductase beta chain: INQ42_03360.
(2) dUDP <=> dUTP. ATP + dUDP <=> ADP + dUTP (R02331, EC 2.7.4.6). Catalysed by nucleoside-diphosphate kinase: ndk (INQ42_06275).
(3) dUTP => dUMP. dUTP + H2O <=> dUMP + Diphosphate (R02100, EC 3.6.1.23). Catalysed by dUTP diphosphatase: dut (INQ42_00810).
(4) dUMP => dTMP. dUMP + 5,10-Methylenetetrahydrofolate <=> Dihydrofolate + dTMP (R02101, EC 2.1.1.45). Catalysed by thymidylate synthase: INQ42_10190.
(5) dTMP => dTDP. ATP + dTMP <=> ADP + dTDP (R02094, EC 2.7.4.9). Catalysed by dTMP kinase: INQ42_09140.
(6) dTDP <=> dTTP. ATP + dTDP <=> ADP + dTTP (R02093, EC 2.7.4.6). Catalysed by nucleoside-diphosphate kinase: ndk.

Reaction sequence 2
(1) UMP <=> UDP. ATP + UMP <=> ADP + UDP (R00158, EC 2.7.4.22). Catalysed by uridylate kinase: INQ42_08800.
(2) UDP <=> UTP. ATP + UDP <=> ADP + UTP (R00156, EC 2.7.4.6). Catalysed by nucleoside-diphosphate kinase: ndk.
(3) UTP => CTP. ATP + UTP + Ammonia <=> ADP + Orthophosphate + CTP (R00571, EC 6.3.4.2). Catalysed by CTP synthase: INQ42_03765. Alternatively: ATP + UTP + L-Glutamine + H2O <=> ADP + Orthophosphate + CTP + L-Glutamate (R00573, EC 6.3.4.2). Catalysed by CTP synthase: INQ42_03765.
(4) CTP <=> CDP. ATP + CDP <=> ADP + CTP (R00570, EC 2.7.4.6). Catalysed by nucleoside-diphosphate kinase: ndk.

Reaction sequence 3
(1) ADP => dADP. dADP + Thioredoxin disulfide + H2O <=> Thioredoxin + ADP (R02017, EC 1.17.4.1). Catalysed by ribonucleoside-diphosphate reductase alpha chain: INQ42_03365, INQ42_11575; ribonucleoside-diphosphate reductase beta chain: INQ42_03360.
(2) dADP => dATP. ATP + dADP <=> ADP + dATP (R01137, EC 2.7.4.6). Catalysed by nucleoside-diphosphate kinase: ndk.
(3) New starting compound: GDP => dGDP. dGDP + Thioredoxin disulfide + H2O <=> GDP + Thioredoxin (R02019, EC 1.17.4.1). Catalysed by ribonucleoside-diphosphate reductase alpha chain: INQ42_03365, INQ42_11575; ribonucleoside-diphosphate reductase beta chain: INQ42_03360.
(4) dGDP => dGTP. ATP + dGDP <=> ADP + dGTP (R01857, EC 2.7.4.6). Catalysed by nucleoside-diphosphate kinase: ndk.
(5) New starting compound: CDP => dCDP. dCDP + Thioredoxin disulfide + H2O <=> Thioredoxin + CDP (R02024, EC 1.17.4.1). Catalysed by ribonucleoside-diphosphate reductase alpha chain: INQ42_03365, INQ42_11575; ribonucleoside-diphosphate reductase beta chain: INQ42_03360.
(6) dCDP <=> dCTP. ATP + dCDP <=> ADP + dCTP (R02326, EC 2.7.4.6). Catalysed by nucleoside-diphosphate kinase: ndk.
(7) New starting compound: UDP => dUDP. Reaction R02018 (INQ42_03365, INQ42_11575, INQ42_03360), as in step 1 of reaction sequence 1.
(8) dUDP <=> dUTP. Reaction R02331 (ndk), as in step 2 of reaction sequence 1.

Reaction sequence 4
(1) L-Glutamine => Carbamoyl phosphate. 2 ATP + L-Glutamine + HCO3- + H2O <=> 2 ADP + Orthophosphate + L-Glutamate + Carbamoyl phosphate (R00575, EC 6.3.5.5). Catalysed by carbamoyl-phosphate synthase large subunit: carB (INQ42_07075); carbamoyl-phosphate synthase small subunit: carA (INQ42_07080).
(2) Carbamoyl phosphate => N-Carbamoyl-L-aspartate. Carbamoyl phosphate + L-Aspartate <=> Orthophosphate + N-Carbamoyl-L-aspartate (R01397, EC 2.1.3.2). Catalysed by aspartate carbamoyltransferase catalytic subunit: INQ42_09670.
(3) N-Carbamoyl-L-aspartate <=> (S)-Dihydroorotate. (S)-Dihydroorotate + H2O <=> N-Carbamoyl-L-aspartate (R01993, EC 3.5.2.3). Catalysed by dihydroorotase: INQ42_05020.
(4) (S)-Dihydroorotate <=> Orotate. (S)-Dihydroorotate + Quinone <=> Orotate + Hydroquinone (R01868, EC 1.3.5.2). Catalysed by dihydroorotate dehydrogenase: INQ42_04870.
(5) Orotate + 5-Phospho-alpha-D-ribose 1-diphosphate <=> Orotidine 5'-phosphate. Orotidine 5'-phosphate + Diphosphate <=> Orotate + 5-Phospho-alpha-D-ribose 1-diphosphate (R01870, EC 2.4.2.10). Catalysed by orotate phosphoribosyltransferase: pyrE (INQ42_00825).
(6) Orotidine 5'-phosphate => UMP. Orotidine 5'-phosphate <=> UMP + CO2 (R00965, EC 4.1.1.23). Catalysed by orotidine-5'-phosphate decarboxylase: pyrF (INQ42_02310).

Further reactions
3-Oxopropanoate => 3-Hydroxypropanoate. 3-Hydroxypropanoate + NADP+ <=> 3-Oxopropanoate + NADPH + H+ (R09289, EC 1.1.1.-). Catalysed by 3-hydroxypropanoate dehydrogenase: INQ42_02000.
Uracil => UMP. UMP + Diphosphate <=> Uracil + 5-Phospho-alpha-D-ribose 1-diphosphate (R00966, EC 2.4.2.9). Catalysed by uracil phosphoribosyltransferase: upp (INQ42_03640).
UMP => Uridine. UMP + H2O <=> Uridine + Orthophosphate (R00963, EC 3.1.3.5). Catalysed by 5'-nucleotidase: INQ42_07340; 5'/3'-nucleotidase: surE (INQ42_03805).
UMP => Uracil. UMP + H2O <=> Uracil + D-Ribose 5-phosphate (R12955, EC 3.2.2.10). Catalysed by pyrimidine/purine-5'-nucleotide nucleosidase: INQ42_04435.
dUMP => dUDP. ATP + dUMP <=> ADP + dUDP (R02098, EC 2.7.4.9). Catalysed by dTMP kinase: INQ42_09140.
dUMP => Deoxyuridine. dUMP + H2O <=> Deoxyuridine + Orthophosphate (R02102, EC 3.1.3.5). Catalysed by 5'-nucleotidase: INQ42_07340; 5'/3'-nucleotidase: surE.
Deoxyuridine => dUMP. ATP + Deoxyuridine <=> ADP + dUMP (R02099, EC 2.7.1.21). Catalysed by thymidine kinase: INQ42_01165.
dTMP => Thymidine. dTMP + H2O <=> Thymidine + Orthophosphate (R01569, EC 3.1.3.5). Catalysed by 5'-nucleotidase: INQ42_07340; 5'/3'-nucleotidase: surE.
Thymidine => dTMP. ATP + Thymidine <=> ADP + dTMP (R01567, EC 2.7.1.21). Catalysed by thymidine kinase: INQ42_01165.
dTMP => Thymine. dTMP + H2O <=> Thymine + 2-Deoxy-D-ribose 1-phosphate (R12956, EC 3.2.2.10). Catalysed by pyrimidine/purine-5'-nucleotide nucleosidase: INQ42_04435.
dTTP => dTMP. dTTP + H2O <=> dTMP + Diphosphate (R11323, EC 3.6.1.-). Catalysed by nucleoside triphosphate pyrophosphatase: maf (INQ42_08940).
UTP => UMP. UTP + H2O <=> UMP + Diphosphate (R00662, EC 3.6.1.-). Catalysed by nucleoside triphosphate pyrophosphatase: maf; UTP pyrophosphatase: INQ42_06850.
CTP => CMP. CTP + H2O <=> CMP + Diphosphate (R00515, EC 3.6.1.-). Catalysed by nucleoside triphosphate pyrophosphatase: maf.
CMP => Cytosine. CMP + H2O <=> Cytosine + D-Ribose 5-phosphate (R00510, EC 3.2.2.10). Catalysed by pyrimidine/purine-5'-nucleotide nucleosidase: INQ42_04435.
Cytosine => Uracil. Cytosine + H2O <=> Uracil + Ammonia (R00974, EC 3.5.4.1). Catalysed by cytosine/creatinine deaminase: INQ42_11740.
CMP => Cytidine. CMP + H2O <=> Cytidine + Orthophosphate (R00511, EC 3.1.3.5). Catalysed by 5'-nucleotidase: INQ42_07340; 5'/3'-nucleotidase: surE.
CMP <=> CDP. ATP + CMP <=> ADP + CDP (R00512, EC 2.7.4.25). Catalysed by CMP/dCMP kinase: INQ42_06220.
dCMP => Deoxycytidine. dCMP + H2O <=> Deoxycytidine + Orthophosphate (R01664, EC 3.1.3.5). Catalysed by 5'-nucleotidase: INQ42_07340; 5'/3'-nucleotidase: surE.
dCMP <=> dCDP. ATP + dCMP <=> ADP + dCDP (R01665, EC 2.7.4.25). Catalysed by CMP/dCMP kinase: INQ42_06220.
2'-Deoxy-5-hydroxymethylcytidine-5'-diphosphate => 2'-Deoxy-5-hydroxymethylcytidine-5'-triphosphate. 2'-Deoxy-5-hydroxymethylcytidine-5'-diphosphate + ATP <=> 2'-Deoxy-5-hydroxymethylcytidine-5'-triphosphate + ADP (R00139, EC 2.7.4.6). Catalysed by nucleoside-diphosphate kinase: ndk.
dCTP => dUTP. dCTP + H2O <=> dUTP + Ammonia (R02325, EC 3.5.4.13). Catalysed by dCTP deaminase: INQ42_08100.
5-Methylcytosine => Thymine. 5-Methylcytosine + H2O <=> Thymine + Ammonia (R01411, EC 3.5.4.1). Catalysed by cytosine/creatinine deaminase: INQ42_11740.
3'-UMP => Uridine. 3'-UMP + H2O <=> Uridine + Orthophosphate (R01877, EC 3.1.3.6). Catalysed by 5'/3'-nucleotidase: surE.
3'-CMP => Cytidine. 3'-CMP + H2O <=> Cytidine + Orthophosphate (R02370, EC 3.1.3.6). Catalysed by 5'/3'-nucleotidase: surE.

This pathway is Pyrimidine metabolism - Novilysobacter avium.
KEGG pathway lavi00240
Class: Metabolism > Nucleotide metabolism

Modules complete in this genome
Pyrimidine ribonucleotide biosynthesis, UMP => UDP/UTP,CDP/CTP (M00052)
Deoxyribonucleotide biosynthesis, ADP/GDP/CDP/UDP => dATP/dGTP/dCTP/dUTP (M00053)
Pyrimidine deoxyribonucleotide biosynthesis, UDP => dTTP (M00938)
